Membrane Lipid Metabolism in Sporolactobacillus laevolacticus DSM 442
Subsystem of EMBL GEMs Sporolactobacillus laevolacticus DSM 442, a genome-scale metabolic model of Sporolactobacillus laevolacticus DSM 442. It holds 27 reactions and 10 genes.
The model file names no subsystems; reactions are grouped by the subsystem or pathway that their identifiers have in BiGG, VMH, KEGG or MetaCyc, so a group may be only a fragment of its pathway.

1. Acyl-CoA dehydrogenase (octanoyl-CoA) (ACOAD3f), EC 1.3.99.3
   FAD + Octanoyl-CoA (n-C8:0CoA) <=> FADH2 + Trans-Oct-2-enoyl-CoA  (cytosol)

2. 3-hydroxyacyl-CoA dehydratase (3-hydroxyoctanoyl-CoA) (ECOAH3), EC 4.2.1.74
   (S)-3-Hydroxyoctanoyl-CoA <=> H2O + Trans-Oct-2-enoyl-CoA  (cytosol)

3. Acyl-CoA dehydrogenase (tetradecanoyl-CoA) (ACOAD6f), EC 1.3.99.3
   FAD + Tetradecanoyl-CoA (n-C14:0CoA) <=> FADH2 + Trans-Tetradec-2-enoyl-CoA  (cytosol)

4. 3-cis-2-trans-enoyl-CoA isomerase (CTECOAI6), EC 5.3.3.8
   Tetradecenoyl-CoA (n-C14:1CoA) <=> Trans-Tetradec-2-enoyl-CoA  (cytosol)
   Genes: WP_023511395.1

5. 3-hydroxyacyl-CoA dehydratase (3-hydroxytetradecanoyl-CoA) (ECOAH6), EC 4.2.1.74
   (S)-3-Hydroxytetradecanoyl-CoA <=> H2O + Trans-Tetradec-2-enoyl-CoA  (cytosol)

6. 3-cis-2-trans-enoyl-CoA isomerase (CTECOAI7), EC 5.3.3.8
   Hexadecenoyl-CoA (n-C16:1CoA) <=> Trans-Hexadec-2-enoyl-CoA  (cytosol)
   Genes: WP_023511395.1

7. 3-hydroxyacyl-CoA dehydratase (3-hydroxyhexadecanoyl-CoA) (ECOAH7), EC 4.2.1.74
   (S)-3-Hydroxyhexadecanoyl-CoA <=> H2O + Trans-Hexadec-2-enoyl-CoA  (cytosol)

8. 3-cis-2-trans-enoyl-CoA isomerase (CTECOAI8), EC 5.3.3.8
   Octadecenoyl-CoA (n-C18:1CoA) <=> Trans-Octadec-2-enoyl-CoA  (cytosol)
   Genes: WP_023511395.1

9. 3-hydroxyacyl-CoA dehydratase (3-hydroxyoctadecanoyl-CoA) (ECOAH8), EC 4.2.1.134
   (S)-3-Hydroxyoctadecanoyl-CoA <=> H2O + Trans-Octadec-2-enoyl-CoA  (cytosol)

10. 3-hydroxyacyl-CoA dehydratase (3-hydroxybutanoyl-CoA) (ECOAH1), EC 4.2.1.55
   (S)-3-Hydroxybutanoyl-CoA <=> Crotonoyl-CoA + H2O  (cytosol)

11. 3-hydroxyacyl-CoA dehydrogenase (acetoacetyl-CoA) (HACD1i), EC 1.1.1.35
   (S)-3-Hydroxybutanoyl-CoA + NAD+ => Acetoacetyl-CoA + H+ + NADH  (cytosol)
   Genes: WP_023508422.1 or WP_023511395.1

12. Acetyl-CoA C-acetyltransferase (ACACT1r), EC 2.3.1.9
   2 Acetyl-CoA <=> Acetoacetyl-CoA + CoA  (cytosol)

13. 3-hydroxyacyl-CoA dehydrogenase (3-oxooctanoyl-CoA) (HACD3), EC 1.1.1.35
   3-Oxooctanoyl-CoA + H+ + NADH <=> (S)-3-Hydroxyoctanoyl-CoA + NAD+  (cytosol)

14. 3-hydroxyacyl-CoA dehydrogenase (3-oxotetradecanoyl-CoA) (HACD6i), EC 1.1.1.35
   (S)-3-Hydroxytetradecanoyl-CoA + NAD+ => 3-Oxotetradecanoyl-CoA + H+ + NADH  (cytosol)
   Genes: WP_023508422.1 or WP_023511395.1

15. Acetyl-CoA C-acyltransferase (dodecanoyl-CoA) (r) (ACACT6r), EC 2.3.1.9
   Acetyl-CoA + Dodecanoyl-CoA (n-C12:0CoA) <=> 3-Oxotetradecanoyl-CoA + CoA  (cytosol)

16. 3-hydroxyacyl-CoA dehydrogenase (3-oxohexadecanoyl-CoA) (HACD7i), EC 1.1.1.35
   (S)-3-Hydroxyhexadecanoyl-CoA + NAD+ => 3-Oxohexadecanoyl-CoA + H+ + NADH  (cytosol)
   Genes: WP_023508422.1 or WP_023511395.1

17. Acetyl-CoA C-acyltransferase (tetradecanoyl-CoA) (r) (ACACT7r), EC 2.3.1.9
   Acetyl-CoA + Tetradecanoyl-CoA (n-C14:0CoA) <=> 3-Oxohexadecanoyl-CoA + CoA  (cytosol)

18. 3-hydroxyacyl-CoA dehydrogenase (3-oxooctadecanoyl-CoA) (HACD8i), EC 1.1.1.35
   (S)-3-Hydroxyoctadecanoyl-CoA + NAD+ => 3-Oxooctadecanoyl-CoA + H+ + NADH  (cytosol)
   Genes: WP_023511395.1

19. Acetyl-CoA acyltransferase (hexadecanoyl-CoA), (r) (ACACT8r)
   3-Oxooctadecanoyl-CoA + CoA <=> Acetyl-CoA + Palmitoyl-CoA (n-C16:0CoA)  (cytosol)

20. Acetyl-CoA carboxylase (ACCOAC), EC 6.4.1.2
   Acetyl-CoA + ATP + Bicarbonate => ADP + H+ + Malonyl-CoA + Phosphate  (cytosol)
   Genes: WP_023508725.1 and WP_023508726.1 and WP_023511032.1 and WP_023511033.1 and WP_023511517.1

21. Malonyl-CoA-ACP transacylase (MCOATA), EC 2.3.1.86
   Acyl carrier protein + Malonyl-CoA <=> CoA + Malonyl-[acyl-carrier protein]  (cytosol)

22. Beta-ketoacyl-ACP synthase (KAS14), EC 2.3.1.86
   Acetyl-ACP + H+ + Malonyl-[acyl-carrier protein] => Acyl carrier protein + Acetoacetyl-ACP + CO2  (cytosol)
   Genes: WP_023508384.1 or WP_023510726.1

23. Acetyl-CoA ACP transacylase (ACOATA), EC 2.3.1.86
   Acyl carrier protein + Acetyl-CoA <=> Acetyl-ACP + CoA  (cytosol)
   Genes: WP_023508384.1 or WP_023510726.1

24. Beta-ketoacyl-ACP synthase (2) (KAS15), EC 2.3.1.180
   Acetyl-CoA + H+ + Malonyl-[acyl-carrier protein] => Acetoacetyl-ACP + CO2 + CoA  (cytosol)
   Genes: WP_023508384.1 or WP_023510726.1

25. Malonyl-ACP decarboxylase (MACPD), EC 4.1.1.87
   H+ + Malonyl-[acyl-carrier protein] => Acetyl-ACP + CO2  (cytosol)
   Genes: WP_023508384.1 or WP_023509228.1 or WP_023510726.1

26. 3-hydroxyacyl-CoA dehydrogenase (3-oxodecanoyl-CoA) (HACD4), EC 1.1.1.35
   3-Oxodecanoyl-CoA + H+ + NADH <=> (S)-3-Hydroxydecanoyl-CoA + NAD+  (cytosol)

27. 3-hydroxyacyl-CoA dehydrogenase (3-oxodecanoyl-CoA) (HACD4i), EC 1.1.1.35
   (S)-3-Hydroxydecanoyl-CoA + NAD+ => 3-Oxodecanoyl-CoA + H+ + NADH  (cytosol)
   Genes: WP_023508422.1 or WP_023511395.1